AGORA2 Leuconostoc gelidum KCTC 3527: Purine catabolism
Organism: Leuconostoc gelidum KCTC 3527
5 reactions and 13 genes.
Reactions are grouped by the subsystem they have in other AGORA2 strains.

- 5-amino-1-(5-phospho-D-ribosyl)imidazole-4-carboxylate + H+ -> 5-amino-1-(5-phospho-D-ribosyl)imidazole + CO2 in the cytoplasm. 5aizc decarboxylase (EC 4.1.1.21), encoded by (EUI_RS0108000 and EUI_RS0107995) or EUI_RS0108000 or EUI_RS0107995.
- 5-Hydroxyisourate + H2O <-> 5-Hydroxy-2-oxo-4-ureido-2,5-dihydro-1H-imidazole-5-carboxylate + H+ in the cytoplasm. 5-Hydroxyisourate amidohydrolase, encoded by WP_010016594.1 or EUI_RS0105200.
- Adenosine + H2O -> Adenine + D-ribose in the cytoplasm. adenosine hydrolase (EC 3.2.2.8), encoded by EUI_RS0101115 or EUI_RS0101120 or EUI_RS0107740 or WP_010016206.1.
- 5-Phospho-alpha-D-ribose 1-diphosphate + Xanthine -> Diphosphate + Xanthosine 5-phosphate in the cytoplasm. xanthine phosphoribosyltransferase (EC 2.4.2.22, 2.4.2.8), encoded by 927691.3.188.peg.
- Diphosphate + Xanthosine 5-phosphate <-> 5-Phospho-alpha-D-ribose 1-diphosphate + Xanthine in the cytoplasm. Xanthine phosphoribosyltransferase, reversible (EC 2.4.2.22, 2.4.2.8), encoded by EUI_RS0104210 or EUI_RS0108075 or WP_010015455.1 or EUI_RS0100965.

Genes: EUI_RS0108000, EUI_RS0107995, WP_010016594.1, EUI_RS0105200, EUI_RS0101115, EUI_RS0101120, EUI_RS0107740, WP_010016206.1, 927691.3.188.peg, EUI_RS0104210, EUI_RS0108075, WP_010015455.1, EUI_RS0100965